# RNA processing > pre-mRNA splicing > U2-type-intron-specific major spliceosome > U4/U6 small nuclear ribonucleoprotein particle (snRNP) > protein factor (PRPF3)

Organism: Triticum dicoccoides
Source: MapMan bin assignment (PLAZA 5.0)

Genes assigned to this bin (5):
LOC119287869, TRIDC4AG060530, TRIDC5AG027640, TRIDC5BG029070, TRIDC7AG009380

Identifier: 16.2.1.3.1
Parent bin: RNA processing > pre-mRNA splicing > U2-type-intron-specific major spliceosome > U4/U6 small nuclear ribonucleoprotein particle (snRNP)
